MapMan bin: RNA processing > RNA 3'-end processing > mRNA polyadenylation > poly(A) RNA polymerase activity > poly(A) RNA polymerase
Species: Allium sativum
Database: MapMan bin assignment (PLAZA 5.0)
Identifier: 16.3.1.1.1
Parent bin: RNA processing > RNA 3'-end processing > mRNA polyadenylation > poly(A) RNA polymerase activity

Genes assigned to this bin (5):
Asa0G00251, Asa1G04183, Asa4G04274, Asa8G05698, Asa8G05701
